glutamate removal from folates

Organism: Hordeum vulgare subsp. vulgare
Source: BarleyCyc enzyme list, placed on PMN pathways by enzyme name (computationally predicted pathway/genome database)

Identifier: PWY-2161B
Pathway class: Folate Biosynthesis
Evidence in the reference record: computational

Summary (from the reference record of this pathway):
General Background Folates are required in a variety of reactions (known as one-carbon metabolism) in both bacterial and mammalian tissues, where they act as carriers of one-carbon units in various oxidation states. These one-carbon units are utilized in the biosynthesis of various cellular components, including glycine, methionine, formylmethionine, thymidylate, pantothenate and purine nucleotides. During folate biosynthesis the enzyme EC 6.3.2.12, dihydrofolate synthase, adds an L-glutamate residue to 7,8-dihydropteroate, resulting in 7,8-dihydrofolate monoglutamate, also known as H2PteGlu1. This molecule in turn is reduced by dihydrofolate reductase to tetrahydropteroyl mono-L-glutamate (tetrahydrofolate, H4PteGlu1, or THF) (see superpathway of tetrahydrofolate biosynthesis and salvage). THF can then be converted to several other folate molecules [PMID 11501996] (see folate transformations I). However, most folate molecules are further modified in cells by successive additions of L-glutamate residues, forming folate polyglutamates (or folylpoly-γ-glutamates) (see folate polyglutamylation). Most of the glutamate residues are added by γ-carboxy-linked polyglutamylation via an amide linkage to the γ-carboxylate group of the folate or folate derivative. Since these isopeptide bonds are different from the more common α-carboxyl-linked amide bonds, they are not hydrolyzed by most peptidases or proteases. About This Pathway As vertebrates are not able to synthesize folate in vivo, they are absolutely dependent on nutritional sources, making folate a vitamin. Food folates exist mainly as the polyglutamylated forms N5-methyl-tetrahydrofolate (N5-methyl-H4PteGlun) and N10-formyl-tetrahydrofolate (N10-formyl-H4PteGlun) [PMID 405403]. In animals, during the absorption of food folates, which are usually polyglutamylated, the folate derivatives are hydrolyzed to a mono-glutamate level prior to transport by the enzyme EC 3.4.19.9, γ-glutamyl hydrolase. The monoglutamylated forms are then metabolized within the enterocyte into N5-methyl-tetrahydropteroyl mono-L-glutamate. This monoglutamyl folate coenzyme is the plasma form of the vitamin [PMID 13906633, 2736319], and is transported to peripheral tissues where it is demethylated by the vitamin B12-dependent EC 2.1.1.13, methionine synthase, to monoglutamyl tetrahydrofolate (H4PteGlu1). γ-Glutamyl hydrolases were characterized from multiple sources, and exhibit either endo- or exopeptidase activity, depending on the organism and tissue of origin [PMID 6547136]. In mammals they are often lysosomal with an acidic pH optimum [PMID 2174100]. The enzyme is often sulfhydryl and zinc dependent [PMID 2867095, 2341911], may be heavily glycosylated [PMID 1150668, 8343522], and has molecular mass between 50 and 150 kDa.

Reactions in order:
1. a tetrahydrofolate + n-1 H2O => 5,6,7,8-tetrahydrofolate + n-1 L-glutamate (EC 3.4.19.9; RXN-3741)
   enzyme: Folatepolyglutamate(n), encoded by HORVU.MOREX.r3.1HG0077270

Genes (1): HORVU.MOREX.r3.1HG0077270
